Organism: Halomonas fontilapidosi. Proteins placed by automatic annotation (unreviewed entries).

Sub-pathway: heme O from protoheme
Step 1 of 1: heme o synthase (EC 2.5.1.141). Genes: cyoE (FHR95_000221, A0A7W5DGW3)
  heme b + (2E,6E)-farnesyl diphosphate + H2O = Fe(II)-heme o + diphosphate [RHEA:28070]

Pathway: heme O biosynthesis (porphyrin-containing compound metabolism) in Halomonas fontilapidosi.
